16S rRNA modification in Deferribacter desulfuricans SSM1

Genome GCF_000010985.1 (Deferribacterota); 11 of 16 orthologous groups present.

- RsmA, 16S rRNA A1518 and A1519 N6-dimethyltransferase RsmA/KsgA/DIM1 (COG0030; EC 2.1.1.182): DEFDS_RS09445 (WP_013008573.1, 269 aa)
- RsmB, 16S rRNA C967 or C1407 C5-methylase, RsmB/RsmF family (COG0144; EC 2.1.1.176): DEFDS_RS04885 (WP_084742518.1, 449 aa), DEFDS_RS05795 (WP_013007869.1, 375 aa), DEFDS_RS10075 (WP_041223738.1, 384 aa)
- RsmD, 16S rRNA G966 N2-methylase RsmD (COG0742; EC 2.1.1.171): DEFDS_RS00795 (WP_231841021.1, 164 aa)
- RsmE, 16S rRNA U1498 N3-methylase RsmE (COG1385; EC 2.1.1.193): DEFDS_RS06895 (WP_013008078.1, 236 aa)
- RsmG, 16S rRNA G527 N7-methylase RsmG (COG0357; EC 2.1.1.170): DEFDS_RS00040 (WP_013006768.1, 204 aa)
- RmsH, 16S rRNA C1402 N4-methylase RsmH (COG0275; EC 2.1.1.199): DEFDS_RS02915 (WP_013007318.1, 306 aa)
- RsmI, 16S rRNA C1402 (ribose-2'-O) methylase RsmI (COG0313; EC 2.1.1.198): DEFDS_RS02515 (WP_013007243.1, 275 aa), DEFDS_RS09885 (WP_013008654.1, 228 aa)
- RimM, 16S rRNA maturation factor RimM (COG0806): DEFDS_RS01285 (WP_041223539.1, 170 aa)
- RsuA, 16S rRNA U516 or 23S rRNA U2605 pseudouridylate synthase RsuA (COG1187; EC 5.4.99.19): DEFDS_RS05050 (WP_013007723.1, 239 aa)
- YbeY, 16S rRNA maturation RNase YbeY (COG0319): DEFDS_RS05420 (WP_013007795.1, 154 aa)
- RlmE, 16S rRNA U1369 methylase RlmE/FtsJ (COG0293): DEFDS_RS00110 (WP_013006782.1, 195 aa)
Not found in this genome: RsmC (COG2813), IMP4 (COG2136), Nop10 (COG2260), Tsr3 (COG2042), GAR1 (COG3277)
